Organism: Candidatus Carsonella ruddii DC, genome GCF_000441575.1 (Gammaproteobacteria); 4 of 8 orthologous groups of one pathway present.

- Gnd, 6-phosphogluconate dehydrogenase (COG0362; EC 1.1.1.44): CRDC_RS00220 (WP_020915759.1, 431 aa)
  6-phospho-D-gluconate + NADP(+) = D-ribulose 5-phosphate + CO2 + NADPH
- Rpe, Ribulose-5-phosphate 3-epimerase (COG0036; EC 5.1.3.1): CRDC_RS00515 (WP_155248819.1, 199 aa)
  D-ribulose 5-phosphate = D-xylulose 5-phosphate
- TktA, Transketolase (COG0021; EC 2.2.1.1): CRDC_RS00070 (WP_020915729.1, 635 aa)
  D-sedoheptulose 7-phosphate + D-glyceraldehyde 3-phosphate = aldehydo-D-ribose 5-phosphate + D-xylulose 5-phosphate
- TalB, Transaldolase (COG0176; EC 2.2.1.2): CRDC_RS00735 (WP_020915851.1, 299 aa)
  D-sedoheptulose 7-phosphate + D-glyceraldehyde 3-phosphate = D-erythrose 4-phosphate + beta-D-fructose 6-phosphate
Not found in this genome: Zwf (COG0364), Pgl (COG0363), RpiA (COG0120), RpiB (COG0698)

Pathway or system: Pentose phosphate pathway.
